Putrescine biosynthesis I

Organism: Phoenix dactylifera
Source: Plant Reactome R-PDA-1119447; GO: obsolete putrescine biosynthetic process from arginine (GO:0033388)

Inferred computationally, by protein orthology, from the curated rice pathway; names of forms and residue numbers follow that pathway's proteins.

Part of: Amine and polyamine biosynthesis

Steps:

Reaction 1: Arginine decarboxylase
Equation: L-Arg -> CO2 + AGM
Takes place in: cytosol
Catalyst: Homologues of pyridoxal-dependent decarboxylase protein (LOC_OS06G04070.1), arginine decarboxylase activity (EC 4.1.1.19)
Where:
  L-Arg = L-argininium(1+)
  AGM = agmatinium(2+)
  Homologues of pyridoxal-dependent decarboxylase protein (LOC_OS06G04070.1) = any of PDK_30s1027141g001, PDK_30s1202971g002
Leads on, in another pathway, to: Agmatine deiminase (in Putrescine biosynthesis II)

Participating genes (2): PDK_30s1027141g001, PDK_30s1202971g002